L-homocysteine biosynthesis in Gordonia phthalatica

Class: Amino-acid biosynthesis. Proteins placed by automatic annotation (unreviewed entries).

Sub-pathway: L-homocysteine from S-adenosyl-L-homocysteine
Step 1 of 1: adenosylhomocysteinase (EC 3.13.2.1). Genes: ahcY (ACH46_15305, A0A0N9MRH7)
  S-adenosyl-L-homocysteine + H2O = L-homocysteine + adenosine [RHEA:21708]
